Glycerophospholipid metabolism in Mycobacterium asiaticum DSM 44297
Subsystem of EMBL GEMs Mycobacterium asiaticum DSM 44297, a genome-scale metabolic model of Mycobacterium asiaticum DSM 44297. It holds 86 reactions and 21 genes.
The model file names no subsystems; reactions are grouped by the subsystem or pathway that their identifiers have in BiGG, VMH, KEGG or MetaCyc, so a group may be only a fragment of its pathway.

- 2-Acyl-sn-glycero-3-phosphoethanolamine (n-C14:0) + ATP + Tetradecanoate (n-C14:0) => AMP + Phosphatidylethanolamine (ditetradecanoyl, n-C14:0) + Diphosphate in the cytosol. 2-acyl-glycerophospho-ethanolamine acyltransferase (n-C14:0), no gene assigned.
- 1,2-Diacyl-sn-glycerol (didodecanoyl, n-C12:0) + ATP => ADP + H+ + 1,2-didodecanoyl-sn-glycerol 3-phosphate in the cytosol. Diacylglycerol kinase (n-C12:0), encoded by BST16_RS20795 [WP_036359248_1].
- CTP + H+ + 1,2-didodecanoyl-sn-glycerol 3-phosphate => CDP-1,2-didodecanoylglycerol + Diphosphate in the cytosol. CDP-diacylglycerol synthetase (n-C12:0) (EC 2.7.7.41), encoded by BST16_RS07990 [WP_036354774_1].
- CDP-1,2-didodecanoylglycerol + Glycerol 3-phosphate => CMP + H+ + Phosphatidylglycerophosphate (didodecanoyl, n-C12:0) in the cytosol. Phosphatidylglycerol synthase (n-C12:0) (EC 2.7.8.5), no gene assigned.
- H2O + Phosphatidylglycerophosphate (didodecanoyl, n-C12:0) => Phosphatidylglycerol (didodecanoyl, n-C12:0) + Phosphate in the cytosol. Phosphatidylglycerol phosphate phosphatase (n-C14:0) (EC 3.1.3.27), no gene assigned.
- CDP-1,2-didodecanoylglycerol + L-Serine => CMP + H+ + Phosphatidylserine (didodecanoyl, n-C12:0) in the cytosol. Phosphatidylserine syntase (n-C12:0) (EC 2.7.8.8), no gene assigned.
- H+ + Phosphatidylserine (didodecanoyl, n-C12:0) => CO2 + Phosphatidylethanolamine (didodecanoyl, n-C12:0) in the cytosol. Phosphatidylserine decarboxylase (n-C12:0) (EC 4.1.1.65), no gene assigned.
- 1,2-Diacyl-sn-glycerol (dihexadec-9-enoyl, n-C16:1) + ATP => ADP + H+ + 1,2-dihexadec-9-enoyl-sn-glycerol 3-phosphate in the cytosol. Diacylglycerol kinase (n-C16:1), encoded by BST16_RS20795 [WP_036359248_1].
- CTP + H+ + 1,2-dihexadec-9-enoyl-sn-glycerol 3-phosphate => CDP-1,2-dihexadec-9-enoylglycerol + Diphosphate in the cytosol. CDP-diacylglycerol synthetase (n-C16:1) (EC 2.7.7.41), encoded by BST16_RS07990 [WP_036354774_1].
- CDP-1,2-dihexadec-9-enoylglycerol + L-Serine => CMP + H+ + Phosphatidylserine (dihexadec-9-enoyl, n-C16:1) in the cytosol. Phosphatidylserine syntase (n-C16:1) (EC 2.7.8.8), no gene assigned.
- H+ + Phosphatidylserine (dihexadec-9-enoyl, n-C16:1) => CO2 + Phosphatidylethanolamine (dihexadec-9enoyl, n-C16:1) in the cytosol. Phosphatidylserine decarboxylase (n-C16:1) (EC 4.1.1.65), no gene assigned.
- 1,2-Diacyl-sn-glycerol (dioctadecanoyl, n-C18:0) + ATP => ADP + H+ + 1,2-dioctadecanoyl-sn-glycerol 3-phosphate in the cytosol. Diacylglycerol kinase (n-C18:0), encoded by BST16_RS20795 [WP_036359248_1].
- CTP + H+ + 1,2-dioctadecanoyl-sn-glycerol 3-phosphate => CDP-1,2-dioctadecanoylglycerol + Diphosphate in the cytosol. CDP-diacylglycerol synthetase (n-C18:0) (EC 2.7.7.41), encoded by BST16_RS07990 [WP_036354774_1].
- CDP-1,2-dioctadecanoylglycerol + L-Serine => CMP + H+ + Phosphatidylserine (dioctadecanoyl, n-C18:0) in the cytosol. Phosphatidylserine syntase (n-C18:0) (EC 2.7.8.8), encoded by pssA [WP_036352044_1].
- H+ + Phosphatidylserine (dioctadecanoyl, n-C18:0) => CO2 + Phosphatidylethanolamine (dioctadecanoyl, n-C18:0) in the cytosol. Phosphatidylserine decarboxylase (n-C18:0) (EC 4.1.1.65), encoded by BST16_RS05895 [WP_099051037_1].
- 1,2-Diacyl-sn-glycerol (dioctadec-11-enoyl, n-C18:1) + ATP => ADP + H+ + 1,2-dioctadec-11-enoyl-sn-glycerol 3-phosphate in the cytosol. Diacylglycerol kinase (n-C18:1), encoded by BST16_RS20795 [WP_036359248_1].
- CTP + H+ + 1,2-dioctadec-11-enoyl-sn-glycerol 3-phosphate => CDP-1,2-dioctadec-11-enoylglycerol + Diphosphate in the cytosol. CDP-diacylglycerol synthetase (n-C18:1) (EC 2.7.7.41), encoded by BST16_RS07990 [WP_036354774_1].
- CDP-1,2-dioctadec-11-enoylglycerol + Glycerol 3-phosphate => CMP + H+ + Phosphatidylglycerophosphate (dioctadec-11-enoyl, n-C18:1) in the cytosol. Phosphatidylglycerol synthase (n-C18:1) (EC 2.7.8.5), no gene assigned.
- H2O + Phosphatidylglycerophosphate (dioctadec-11-enoyl, n-C18:1) => Phosphatidylglycerol (dioctadec-11-enoyl, n-C18:1) + Phosphate in the cytosol. Phosphatidylglycerol phosphate phosphatase (n-C18:1) (EC 3.1.3.27), no gene assigned.
- 2-tetradec-7-enoyl-sn-glycerol 3-phosphate + H2O => Glycerol 3-phosphate + 2 H+ + Tetradecenoate (n-C14:1) in the cytosol. Lysophospholipase L2 (2-acylglycerophosphotidate, n-C14:1) (EC 3.1.1.5), no gene assigned.
- Dodecanoyl-ACP (n-C12:0ACP) + Glycerol 3-phosphate => 1-dodecanoyl-sn-glycerol 3-phosphate + Acyl carrier protein in the cytosol. Glycerol-3-phosphate acyltransferase (C12:0) (EC 2.3.1.15), no gene assigned.
- 1-dodecanoyl-sn-glycerol 3-phosphate + Dodecanoyl-ACP (n-C12:0ACP) => Acyl carrier protein + 1,2-didodecanoyl-sn-glycerol 3-phosphate in the cytosol. 1-tetradecanoyl-sn-glycerol 3-phosphate O-acyltransferase (n-C12:0) (EC 2.3.1.51), encoded by WP_036352217.1.
- Glycerol 3-phosphate + Myristoyl-ACP (n-C14:0ACP) => 1-tetradecanoyl-sn-glycerol 3-phosphate + Acyl carrier protein in the cytosol. Glycerol-3-phosphate acyltransferase (C14:0) (EC 2.3.1.15), no gene assigned.
- 1-tetradecanoyl-sn-glycerol 3-phosphate + Myristoyl-ACP (n-C14:0ACP) => Acyl carrier protein + 1,2-ditetradecanoyl-sn-glycerol 3-phosphate in the cytosol. 1-tetradecanoyl-sn-glycerol 3-phosphate O-acyltransferase (n-C14:0) (EC 2.3.1.51), encoded by WP_036352217.1.
- CTP + H+ + 1,2-ditetradecanoyl-sn-glycerol 3-phosphate => CDP-1,2-ditetradecanoylglycerol + Diphosphate in the cytosol. CDP-diacylglycerol synthetase (n-C14:0) (EC 2.7.7.41), encoded by BST16_RS07990 [WP_036354774_1].
- CDP-1,2-ditetradecanoylglycerol + Glycerol 3-phosphate => CMP + H+ + Phosphatidylglycerophosphate (ditetradecanoyl, n-C14:0) in the cytosol. Phosphatidylglycerol synthase (n-C14:0), no gene assigned.
- H2O + Phosphatidylglycerophosphate (ditetradecanoyl, n-C14:0) => Phosphatidylglycerol (ditetradecanoyl, n-C14:0) + Phosphate in the cytosol. Phosphatidylglycerol phosphate phosphatase (n-C14:0), no gene assigned.
- Glycerol 3-phosphate + Cis-tetradec-7-enoyl-[acyl-carrier protein] (n-C14:1) => 1-tetradec-7-enoyl-sn-glycerol 3-phosphate + Acyl carrier protein in the cytosol. Glycerol-3-phosphate acyltransferase (C14:1) (EC 2.3.1.15), no gene assigned.
- 1-tetradec-7-enoyl-sn-glycerol 3-phosphate + Cis-tetradec-7-enoyl-[acyl-carrier protein] (n-C14:1) => Acyl carrier protein + 1,2-ditetradec-7-enoyl-sn-glycerol 3-phosphate in the cytosol. 1-tetradec-7-enoyl-sn-glycerol 3-phosphate O-acyltransferase (n-C14:1) (EC 2.3.1.51), encoded by WP_036352217.1.
- H2O + 1,2-ditetradec-7-enoyl-sn-glycerol 3-phosphate => 1,2-Diacyl-sn-glycerol (ditetradec-7-enoyl, n-C14:1) + Phosphate in the cytosol. Phosphatidate phosphatase (n-C14:1), no gene assigned.
- 1,2-Diacyl-sn-glycerol (ditetradec-7-enoyl, n-C14:1) + ATP => ADP + H+ + 1,2-ditetradec-7-enoyl-sn-glycerol 3-phosphate in the cytosol. Diacylglycerol kinase (n-C14:1), encoded by BST16_RS20795 [WP_036359248_1].
- Glycerol 3-phosphate + Palmitoyl-ACP (n-C16:0ACP) => 1-hexadecanoyl-sn-glycerol 3-phosphate + Acyl carrier protein in the cytosol. Glycerol-3-phosphate acyltransferase (C16:0) (EC 2.3.1.15), encoded by BST16_RS02010 [WP_036355830_1].
- 1-hexadecanoyl-sn-glycerol 3-phosphate + Palmitoyl-ACP (n-C16:0ACP) => Acyl carrier protein + 1,2-dihexadecanoyl-sn-glycerol 3-phosphate in the cytosol. 1-hexadecanoyl-sn-glycerol 3-phosphate O-acyltransferase (n-C16:0) (EC 2.3.1.51), encoded by WP_036352217.1 or BST16_RS13535 [WP_036358378_1] or BST16_RS22795 [WP_036359462_1].
- CTP + H+ + 1,2-dihexadecanoyl-sn-glycerol 3-phosphate => CDP-1,2-dihexadecanoylglycerol + Diphosphate in the cytosol. CDP-diacylglycerol synthetase (n-C16:0) (EC 2.7.7.41), encoded by BST16_RS14105 [WP_036354683_1] or BST16_RS07990 [WP_036354774_1].
- CDP-1,2-dihexadecanoylglycerol + Myo-Inositol => CMP + H+ + Phosphatidyl 1D myo inositol in the cytosol. CDPPT160, encoded by pgsA [WP_036355140_1].
- CDP-1,2-dihexadecanoylglycerol + Glycerol 3-phosphate => CMP + H+ + Phosphatidylglycerophosphate (dihexadecanoyl, n-C16:0) in the cytosol. Phosphatidylglycerol synthase (n-C16:0) (EC 2.7.8.5), encoded by pgsA [WP_036356943_1] or BST16_RS17570 [WP_036360288_1].
- H2O + Phosphatidylglycerophosphate (dihexadecanoyl, n-C16:0) => Phosphatidylglycerol (dihexadecanoyl, n-C16:0) + Phosphate in the cytosol. Phosphatidylglycerol phosphate phosphatase (n-C16:0) (EC 3.1.3.27), no gene assigned.
- CDP-1,2-dihexadecanoylglycerol + L-Serine => CMP + H+ + Phosphatidylserine (dihexadecanoyl, n-C16:0) in the cytosol. Phosphatidylserine syntase (n-C16:0) (EC 2.7.8.8), encoded by pssA [WP_036352044_1].
- H+ + Phosphatidylserine (dihexadecanoyl, n-C16:0) => CO2 + Phosphatidylethanolamine (dihexadecanoyl, n-C16:0) in the cytosol. Phosphatidylserine decarboxylase (n-C16:0) (EC 4.1.1.65), encoded by BST16_RS05895 [WP_099051037_1].
- H2O + 1,2-dihexadecanoyl-sn-glycerol 3-phosphate => 1,2-Diacyl-sn-glycerol (dihexadecanoyl, n-C16:0) + Phosphate in the cytosol. Phosphatidate phosphatase (n-C16:0) (EC 3.1.3.4), encoded by BST16_RS21935 [WP_036358744_1].
- 1,2-Diacyl-sn-glycerol (dihexadecanoyl, n-C16:0) + ATP => ADP + H+ + 1,2-dihexadecanoyl-sn-glycerol 3-phosphate in the cytosol. Diacylglycerol kinase (n-C16:0) (EC 2.7.1.107), encoded by BST16_RS06260 [WP_036352209_1] or BST16_RS20795 [WP_036359248_1].
- Glycerol 3-phosphate + Cis-hexadec-9-enoyl-[acyl-carrier protein] (n-C16:1) => 1-hexadec-9-enoyl-sn-glycerol 3-phosphate + Acyl carrier protein in the cytosol. Glycerol-3-phosphate acyltransferase (C16:1) (EC 2.3.1.15), no gene assigned.
- 1-hexadec-9-enoyl-sn-glycerol 3-phosphate + Cis-hexadec-9-enoyl-[acyl-carrier protein] (n-C16:1) => Acyl carrier protein + 1,2-dihexadec-9-enoyl-sn-glycerol 3-phosphate in the cytosol. 1-hexadec-7-enoyl-sn-glycerol 3-phosphate O-acyltransferase (n-C16:1) (EC 2.3.1.51), encoded by WP_036352217.1.
- Glycerol 3-phosphate + Octadecanoyl-ACP (n-C18:0ACP) => 1-octadecanoyl-sn-glycerol 3-phosphate + Acyl carrier protein in the cytosol. Glycerol-3-phosphate acyltransferase (C18:0) (EC 2.3.1.15), no gene assigned.
- 1-octadecanoyl-sn-glycerol 3-phosphate + Octadecanoyl-ACP (n-C18:0ACP) => Acyl carrier protein + 1,2-dioctadecanoyl-sn-glycerol 3-phosphate in the cytosol. 1-octadecanoyl-sn-glycerol 3-phosphate O-acyltransferase (n-C18:0) (EC 2.3.1.51), encoded by WP_036352217.1.
- Glycerol 3-phosphate + Cis-octadec-11-enoyl-[acyl-carrier protein] (n-C18:1) => 1-octadec-11-enoyl-sn-glycerol 3-phosphate + Acyl carrier protein in the cytosol. Glycerol-3-phosphate acyltransferase (C18:1) (EC 2.3.1.15), no gene assigned.
- 1-octadec-11-enoyl-sn-glycerol 3-phosphate + Cis-octadec-11-enoyl-[acyl-carrier protein] (n-C18:1) => Acyl carrier protein + 1,2-dioctadec-11-enoyl-sn-glycerol 3-phosphate in the cytosol. 1-octadec-7-enoyl-sn-glycerol 3-phosphate O-acyltransferase (n-C18:1) (EC 2.3.1.51), encoded by WP_036352217.1.
- Glycerol 3-phosphate + Nicotinamide adenine dinucleotide <=> Dihydroxyacetone phosphate + H+ + Nicotinamide adenine dinucleotide - reduced in the cytosol. Glycerol-3-phosphate dehydrogenase (NAD) (EC 1.1.1.94), encoded by BST16_RS02715 [WP_036352369_1] or BST16_RS09410 [WP_036353113_1] or BST16_RS26745 [WP_036354489_1] or BST16_RS20780 [WP_099051092_1].
- 2-Acyl-sn-glycero-3-phosphoethanolamine (n-C14:1) + ATP + Tetradecenoate (n-C14:1) => AMP + Phosphatidylethanolamine (ditetradec-7-enoyl, n-C14:1) + Diphosphate in the cytosol. 2-acyl-glycerophospho-ethanolamine acyltransferase (n-C14:1), no gene assigned.
- 2-Acyl-sn-glycero-3-phosphoglycerol (n-C14:1) + ATP + Tetradecenoate (n-C14:1) => AMP + Phosphatidylglycerol (ditetradec-7-enoyl, n-C14:1) + Diphosphate in the cytosol. 2-acyl-glycerophospho-glycerol acyltransferase (n-C14:1), no gene assigned.
- 2-Acyl-sn-glycero-3-phosphoethanolamine (n-C12:0) + H2O => Dodecanoate (n-C12:0) + Sn-Glycero-3-phosphoethanolamine + H+ in the cytosol. Lysophospholipase L2 (2-acylglycerophosphoethanolamine, n-C12:0), no gene assigned.
- Sn-Glycero-3-phosphoethanolamine + H2O => Ethanolamine + Glycerol 3-phosphate + H+ in the cytosol. Glycerophosphodiester phosphodiesterase (Glycerophosphoethanolamine) (EC 3.1.4.46), encoded by BST16_RS23225 [WP_036362454_1].
- 2-Acyl-sn-glycero-3-phosphoethanolamine (n-C16:0) + H2O => Sn-Glycero-3-phosphoethanolamine + H+ + Hexadecanoate (n-C16:0) in the cytosol. Lysophospholipase L2 (2-acylglycerophosphoethanolamine, n-C16:0) (EC 3.1.1.5), encoded by BST16_RS06950 [WP_036361386_1].
- 2-Acyl-sn-glycero-3-phosphoethanolamine (n-C16:1) + H2O => Sn-Glycero-3-phosphoethanolamine + H+ + Hexadecenoate (n-C16:1) in the cytosol. Lysophospholipase L2 (2-acylglycerophosphoethanolamine, n-C16:1), no gene assigned.
- 2-Acyl-sn-glycero-3-phosphoglycerol (n-C16:1) + ATP + Hexadecenoate (n-C16:1) => AMP + Phosphatidylglycerol (dihexadec-9-enoyl, n-C16:1) + Diphosphate in the cytosol. 2-acyl-glycerophospho-glycerol acyltransferase (n-C16:1), no gene assigned.
- 2-Acyl-sn-glycero-3-phosphoethanolamine (n-C18:0) + H2O => Sn-Glycero-3-phosphoethanolamine + H+ + Octadecanoate (n-C18:0) in the cytosol. Lysophospholipase L2 (2-acylglycerophosphoethanolamine, n-C18:0) (EC 3.1.1.5), encoded by BST16_RS06950 [WP_036361386_1].
- 2-Acyl-sn-glycero-3-phosphoglycerol (n-C18:0) + ATP + Octadecanoate (n-C18:0) => AMP + Phosphatidylglycerol (dioctadecanoyl, n-C18:0) + Diphosphate in the cytosol. 2-acyl-glycerophospho-glycerol acyltransferase (n-C18:0), no gene assigned.
- H2O + 1,2-dihexadec-9-enoyl-sn-glycerol 3-phosphate => 1,2-Diacyl-sn-glycerol (dihexadec-9-enoyl, n-C16:1) + Phosphate in the periplasm. Phosphatidate phosphatase (periplasmic, n-C16:1), no gene assigned.
- H2O + 1,2-dioctadecanoyl-sn-glycerol 3-phosphate => 1,2-Diacyl-sn-glycerol (dioctadecanoyl, n-C18:0) + Phosphate in the periplasm. Phosphatidate phosphatase (periplasmic, n-C18:0), no gene assigned.
- H2O + 1,2-dioctadec-11-enoyl-sn-glycerol 3-phosphate => 1,2-Diacyl-sn-glycerol (dioctadec-11-enoyl, n-C18:1) + Phosphate in the periplasm. Phosphatidate phosphatase (periplasmic, n-C18:1), no gene assigned.
- H2O + 1,2-ditetradec-7-enoyl-sn-glycerol 3-phosphate => 2-tetradec-7-enoyl-sn-glycerol 3-phosphate + Tetradecenoate (n-C14:1) in the periplasm. Phospholipase A1 (phosphatidate, n-C14:1) (periplasm) (EC 3.1.1.32), no gene assigned.
- H2O + Phosphatidylethanolamine (didodecanoyl, n-C12:0) => 2-Acyl-sn-glycero-3-phosphoethanolamine (n-C12:0) + Dodecanoate (n-C12:0) + H+ in the periplasm. Phospholipase A1 (phosphatidylethanolamine, n-C12:0) (periplasm), no gene assigned.
- H2O + Phosphatidylethanolamine (ditetradecanoyl, n-C14:0) => 2-Acyl-sn-glycero-3-phosphoethanolamine (n-C14:0) + H+ + Tetradecanoate (n-C14:0) in the periplasm. Phospholipase A1 (phosphatidylethanolamine, n-C14:0) (periplasm), no gene assigned.
- H2O + Phosphatidylethanolamine (ditetradec-7-enoyl, n-C14:1) => 2-Acyl-sn-glycero-3-phosphoethanolamine (n-C14:1) + H+ + Tetradecenoate (n-C14:1) in the periplasm. Phospholipase A1 (phosphatidylethanolamine, n-C14:1) (periplasm), no gene assigned.
- H2O + Phosphatidylethanolamine (dihexadecanoyl, n-C16:0) => 2-Acyl-sn-glycero-3-phosphoethanolamine (n-C16:0) + H+ + Hexadecanoate (n-C16:0) in the periplasm. Phospholipase A1 (phosphatidylethanolamine, n-C16:0) (periplasm) (EC 3.1.1.32), no gene assigned.
- H2O + Phosphatidylethanolamine (dihexadec-9enoyl, n-C16:1) => 2-Acyl-sn-glycero-3-phosphoethanolamine (n-C16:1) + H+ + Hexadecenoate (n-C16:1) in the periplasm. Phospholipase A1 (phosphatidylethanolamine, n-C16:1) (periplasm), no gene assigned.
- H2O + Phosphatidylethanolamine (dioctadecanoyl, n-C18:0) => 2-Acyl-sn-glycero-3-phosphoethanolamine (n-C18:0) + H+ + Octadecanoate (n-C18:0) in the periplasm. Phospholipase A1 (phosphatidylethanolamine, n-C18:0) (periplasm) (EC 3.1.1.32), no gene assigned.
- H2O + Phosphatidylglycerol (ditetradec-7-enoyl, n-C14:1) => 2-Acyl-sn-glycero-3-phosphoglycerol (n-C14:1) + H+ + Tetradecenoate (n-C14:1) in the periplasm. Phospholipase A1 (phosphatidylglycerol, n-C14:1) (periplasm), no gene assigned.
- H2O + Phosphatidylglycerol (dihexadec-9-enoyl, n-C16:1) => 2-Acyl-sn-glycero-3-phosphoglycerol (n-C16:1) + H+ + Hexadecenoate (n-C16:1) in the periplasm. Phospholipase A1 (phosphatidylglycerol, n-C16:1) (periplasm), no gene assigned.
- H2O + Phosphatidylglycerol (dioctadecanoyl, n-C18:0) => 2-Acyl-sn-glycero-3-phosphoglycerol (n-C18:0) + H+ + Octadecanoate (n-C18:0) in the periplasm. Phospholipase A1 (phosphatidylglycerol, n-C18:0) (periplasm), no gene assigned.
- H2O + Phosphatidylglycerol (dioctadec-11-enoyl, n-C18:1) => 1-Acyl-sn-glycero-3-phosphoglycerol (n-C18:1) + H+ + Octadecenoate (n-C18:1) in the periplasm. Phospholipase A2 (phosphatidylglycerol, n-C18:1) (periplasm), no gene assigned.
- 1-Acyl-sn-glycero-3-phosphoglycerol (n-C18:1) + H2O => Glycerophosphoglycerol + H+ + Octadecenoate (n-C18:1) in the periplasm. Lysophospholipase L1 (2-acylglycerophosphoglycerol, n-C18:1) (periplasm), no gene assigned.
- H2O + Cdp diacylglycerol (C16:0, C19:0) => CMP + 2 H+ + 1,2-sn-glycerol 3-phosphate in the cytosol. CDP-Diacylglycerol pyrophostatase (C16:0, C19:0), no gene assigned.
- CTP + H+ + 1,2-sn-glycerol 3-phosphate => Diphosphate + Cdp diacylglycerol (C16:0, C19:0) in the cytosol. CDP-diacylglycerol synthetase (C16:0, C19:0), encoded by BST16_RS14105 [WP_036354683_1].
- H2O + Cdp diacylglycerol (C19:0, C19:0) => CMP + 2 H+ + 1,2-sn-glycerol 3-phosphate in the cytosol. CDAPPA190, no gene assigned.
- CTP + H+ + 1,2-sn-glycerol 3-phosphate => Diphosphate + Cdp diacylglycerol (C19:0, C19:0) in the cytosol. DASYN190190, encoded by BST16_RS14105 [WP_036354683_1].
- Cardiolipin (tetradodecanoyl, n-C12:0) + H2O => H+ + 1,2-didodecanoyl-sn-glycerol 3-phosphate + Phosphatidylglycerol (didodecanoyl, n-C12:0) in the periplasm. Cardiolipin hydrolase (periplasm, n-C12:0), no gene assigned.
- H2O + 1,2-didodecanoyl-sn-glycerol 3-phosphate => 1,2-Diacyl-sn-glycerol (didodecanoyl, n-C12:0) + Phosphate in the periplasm. Phosphatidate phosphatase (periplasmic, n-C12:0), no gene assigned.
- 2 Phosphatidylglycerol (didodecanoyl, n-C12:0) <=> Cardiolipin (tetradodecanoyl, n-C12:0) + Glycerol in the periplasm. Cardiolipin synthase (periplasmic, n-C12:0), encoded by WP_036356301.1 or BST16_RS01105 [WP_036356647_1].
- 2 Phosphatidylglycerol (ditetradecanoyl, n-C14:0) <=> Cardiolipin (tetratetradecanoyl, n-C14:0) + Glycerol in the periplasm. Cardiolipin synthase (periplasmic, n-C14:0), encoded by WP_036356301.1 or BST16_RS01105 [WP_036356647_1].
- Cardiolipin (tetratetradecanoyl, n-C14:0) + H2O => H+ + 1,2-ditetradecanoyl-sn-glycerol 3-phosphate + Phosphatidylglycerol (ditetradecanoyl, n-C14:0) in the periplasm. Cardiolipin hydrolase (periplasm, n-C14:0), no gene assigned.
- H2O + 1,2-ditetradecanoyl-sn-glycerol 3-phosphate => 1-tetradecanoyl-sn-glycerol 3-phosphate + H+ + Tetradecanoate (n-C14:0) in the periplasm. Phospholipase A2 (phosphatidate, n-C14:0) (periplasm) (EC 3.1.1.4), no gene assigned.
- 1-tetradecanoyl-sn-glycerol 3-phosphate + H2O => Glycerol 3-phosphate + H+ + Tetradecanoate (n-C14:0) in the periplasm. Lysophospholipase L1 (2-acylglycerophosphotidate, n-C14:0) (periplasm) (EC 3.1.1.5), no gene assigned.
- 2 Phosphatidylglycerol (dihexadecanoyl, n-C16:0) <=> Cardiolipin (tetrahexadecanoyl, n-C16:0) + Glycerol in the periplasm. Cardiolipin synthase (periplasmic, n-C16:0), encoded by WP_036356301.1 or BST16_RS01105 [WP_036356647_1].
- Cardiolipin (tetrahexadecanoyl, n-C16:0) + H2O => H+ + 1,2-dihexadecanoyl-sn-glycerol 3-phosphate + Phosphatidylglycerol (dihexadecanoyl, n-C16:0) in the periplasm. Cardiolipin hydrolase (periplasm, n-C16:0), no gene assigned.
- H2O + 1,2-dihexadecanoyl-sn-glycerol 3-phosphate => 1,2-Diacyl-sn-glycerol (dihexadecanoyl, n-C16:0) + Phosphate in the periplasm. Phosphatidate phosphatase (periplasmic, n-C16:0) (EC 3.1.3.4), no gene assigned.